Trehalose biosynthesis in Colletotrichum orbiculare MAFF 240422

Class: Glycan biosynthesis. Proteins placed by automatic annotation (unreviewed entries).

Member: trehalose-phosphatase (EC 3.1.3.12). Genes: TPS2-1 (Cob_v001330, N4W5Q3)
  alpha,alpha-trehalose 6-phosphate + H2O = alpha,alpha-trehalose + phosphate [RHEA:23420]
